L-isoleucine biosynthesis in Flagellimonas meridianipacifica

Class: Amino-acid biosynthesis. Proteins placed by automatic annotation (unreviewed entries).

Sub-pathway: L-isoleucine from 2-oxobutanoate
Step 1 of 4: acetolactate synthase (EC 2.2.1.6). Genes: CLV81_3114 (A0A2T0MB30), CLV81_3116 (A0A2T0MBC4)
  2 pyruvate + H(+) = (2S)-2-acetolactate + CO2 [RHEA:25249]
Step 2 of 4: ketol-acid reductoisomerase (NADP(+)) (EC 1.1.1.86); ketol-acid reductoisomerase [NAD(P)(+)] (EC 1.1.1.383). Genes: ilvC (CLV81_3117, A0A2T0MB32)
  (2R)-2,3-dihydroxy-3-methylbutanoate + NADP(+) = (2S)-2-acetolactate + NADPH + H(+) [RHEA:22068]
  (2R,3R)-2,3-dihydroxy-3-methylpentanoate + NADP(+) = (S)-2-ethyl-2-hydroxy-3-oxobutanoate + NADPH + H(+) [RHEA:13493]
Step 3 of 4: dihydroxy-acid dehydratase (EC 4.2.1.9). Genes: ilvD (CLV81_3113, A0A2T0MB41)
  (2R,3R)-2,3-dihydroxy-3-methylpentanoate = (S)-3-methyl-2-oxopentanoate + H2O [RHEA:27694]
  (2R)-2,3-dihydroxy-3-methylbutanoate = 3-methyl-2-oxobutanoate + H2O [RHEA:24809]
Step 4 of 4: branched-chain-amino-acid transaminase (EC 2.6.1.42). Genes: CLV81_2442 (A0A2T0M935)
  L-isoleucine + 2-oxoglutarate = (S)-3-methyl-2-oxopentanoate + L-glutamate [RHEA:24801]
  L-valine + 2-oxoglutarate = 3-methyl-2-oxobutanoate + L-glutamate [RHEA:24813]
  L-leucine + 2-oxoglutarate = 4-methyl-2-oxopentanoate + L-glutamate [RHEA:18321]
